Exchange and demand reactions in Capnocytophaga gingivalis ATCC 33624
Subsystem of EMBL GEMs Capnocytophaga gingivalis ATCC 33624, a genome-scale metabolic model of Capnocytophaga gingivalis ATCC 33624. It holds 105 reactions.

Boundary reactions, extracellular space, both ways: D-Glucose; H2O; H+; 2-Oxobutanoate; D-Glycerate 2-phosphate; L-Leucine; L-alanine-D-glutamate-meso-2,6-diaminoheptanedioate; 4-Hydroxybenzaldehyde; 4-Hydroxy-benzyl alcohol; Chloride; L Arabinitol; Acetaldehyde; Acetate; Phosphate; Adenosine; Ammonium; L-Malate; L-Asparagine; L-Glutamine; L-Threonine; L-Arginine; Allantoin; Cys-Gly; N-Acetyl-D-glucosamine(anhydrous)N-Acetylmuramic acid; Fe3+; Ornithine; L-Aspartate; L-Phenylalanine; Potassium; Methanol; Butyrate (n-C4:0); Calcium; Cellulose (n=6 repeating units); Citrate; Magnesium; Mn2+; Co2+; Zinc; Succinate; Formate; CO2; Cu2+; O2; L-Glutamate; Cytidine; Deoxyadenosine; Decanoate (n-C10:0); Deoxycytidine; D-Lactate; Deoxyuridine; Ethanolamine; Ethanol; H2; Fe2+; Enterochelin; Fe-enterobactin; Fumarate; D-Galactose; Galactitol; Reduced glutathione; D-Glucuronate; D-Glutamate; Glycolate; Glycogen; Glycerol; Oxidized glutathione; Hydrogen peroxide; Guanine; Hydrogen sulfide; Protoheme; L-Histidine; Hypoxanthine; L-Isoleucine; Indole; KDO(2)-lipid IV(A); Lactose; L-alanine-L-glutamate; L-Lactate; Laminaribiose; Laminarin (n=30 repeat units, beta -1,3 glc); Undecaprenyl diphosphate; NMN; Nitrite; Nitrate; Uridine; Undecaprenyl diphosphate galactose-rhamnose-mannose-abequose-acetyl; Octanoate (n-C8:0); Propionate (n-C3:0); L-Prolinylglycine; Pyruvate; Sulfate; L-Tryptophan; L-Valine; Urea; Sulfite; Sulfur; Thiamin; Thymidine; Toluene; Thiosulfate; Undecaprenyl phosphate; Xanthine.

Boundary reactions, cytosol, leaves the system: 5'-deoxyribose; 4-hydroxy-5-methyl-3(2H)-furanone; Lipoate (protein bound).